Pyruvate oxidation in Opitutae bacterium ISCC 51

Genome GCA_014529665.2 (Verrucomicrobiota); 6 of 10 orthologous groups present.

- AcoB, Pyruvate/2-oxoglutarate/acetoin dehydrogenase complex, dehydrogenase (E1) component, beta subunit (COG0022; EC 1.2.4.1): F7C95_20510 (QXD24253.1, 325 aa), F7C95_20885 (QXD24324.1, 686 aa)
- AceF, Pyruvate/2-oxoglutarate dehydrogenase complex, dihydrolipoamide acyltransferase (E2) component (COG0508; EC 2.3.1.12): F7C95_13180 (QXD22888.1, 395 aa), F7C95_19975 (QXD24153.1, 525 aa), F7C95_20515 (QXD24254.1, 430 aa)
- PorA, Pyruvate:ferredoxin oxidoreductase or related 2-oxoacid:ferredoxin oxidoreductase, alpha subunit (COG0674; EC 1.2.7.1): F7C95_03450 (QXD24968.1, 1562 aa), F7C95_15720 (QXD23359.1, 617 aa)
- PorB, Pyruvate:ferredoxin oxidoreductase or related 2-oxoacid:ferredoxin oxidoreductase, beta subunit (COG1013; EC 1.2.7.1): F7C95_03450 (QXD24968.1, 1562 aa), F7C95_15725 (QXD23360.1, 342 aa)
- PorG, Pyruvate:ferredoxin oxidoreductase or related 2-oxoacid:ferredoxin oxidoreductase, gamma subunit (COG1014; EC 1.2.7.1): F7C95_03450 (QXD24968.1, 1562 aa), F7C95_15720 (QXD23359.1, 617 aa)
- AcoA, TPP-dependent pyruvate or acetoin dehydrogenase subunit alpha (COG1071; EC 1.2.4.1): F7C95_20505 (QXD26426.1, 371 aa), F7C95_20885 (QXD24324.1, 686 aa)
Not found in this genome: PorD (COG1144), PflD (COG1882), AceE (COG2609), PDC1 (COG3961)
